Pathway: Lipid and atherosclerosis - Eptesicus fuscus (big brown bat)
KEGG pathway efus05417
Organism: Eptesicus fuscus (big brown bat) (Eukaryotes > Animals > Mammals > Chiroptera)
Derived from the reference map by orthology, which does not show that the pathway is active here.
Class: Human Diseases > Cardiovascular disease

## Interactions and regulation (reference wiring, genes placed by orthology)
  Key: -> activation, -| inhibition, => induced expression, =| repressed expression, --- binding, -+- dissociation, ..> indirect effect, -/- lost interaction, ... state change.
  [Protein]-N(epsilon)-(carboxymethyl)lysine/[Protein]-N(epsilon)-(carboxyethyl)lysine/[Protein]-pyrraline -> OLR1; AGER
  AGER -> Hydrogen peroxide/Superoxide (indirect effect)
  AGER -> the complex of RAC1 + NOX1/CYBB + 103284449 [CYBA] + NCF1 + NCF2 + NCF4 (indirect effect)
  the complex of RAC1 + NOX1/CYBB + 103284449 [CYBA] + NCF1 + NCF2 + NCF4 -> Hydrogen peroxide/Superoxide
  Hydrogen peroxide/Superoxide -> SRC (indirect effect)
  SRC -> RAC1; CDC42/103286714 [CDC42]/103289160 [CDC42]; HRAS/KRAS/NRAS
  SRC -> JAK2 (indirect effect)
  JAK2 -> STAT3 (phosphorylation)
  HRAS/KRAS/NRAS -> MAPK1/MAPK3; MAPK14 group (MAPK14, MAPK13, MAPK12, MAPK11)
  MAPK14 group -> NFKB1/RELA (indirect effect)
  NFKB1/RELA =| NOS3; BCL2
  NFKB1/RELA -> SELE; SELP; ICAM1; VCAM1; 103291683 [CCL2]; CXCL8/129150475 [IL8]; MMP1 group (MMP1, MMP9, 103292966 [MMP3], 129151149 [MMP3]); FAS; IL1B; IL6; TNF
  MAPK1/MAPK3 -> NFKB1/RELA (indirect effect)
  CDC42/103286714 [CDC42]/103289160 [CDC42] -> MAP2K4/MAP2K7; MAP2K3/MAP2K6
  MAP2K3/MAP2K6 -> MAPK14 group (phosphorylation)
  MAP2K4/MAP2K7 -> MAPK10/MAPK8/MAPK9 (phosphorylation)
  MAPK10/MAPK8/MAPK9 -> FOS/JUN (phosphorylation)
  FOS/JUN => 103291683 [CCL2]; ICAM1; CXCL8/129150475 [IL8]
  RAC1 -> MAP2K4/MAP2K7; MAP2K3/MAP2K6
  OLR1 -> ROCK2
  OLR1 --- ARHGEF1
  OLR1 -> MAPK10/MAPK8/MAPK9; PRKCA; the complex of RAC1 + NOX1/CYBB + 103284449 [CYBA] + NCF1 + NCF2 + NCF4 (indirect effect)
  ARHGEF1 -> MMP1; RHOA/103295254 [RHOA]
  MMP1 -> RHOA/103295254 [RHOA]
  RHOA/103295254 [RHOA] -> ROCK2
  ROCK2 -| NOS3 (phosphorylation)
  PRKCA -> POU2F3/POU2F1/POU2F2 (indirect effect)
  POU2F3/POU2F1/POU2F2 => OLR1; CD40; CD40LG
  POU2F3/POU2F1/POU2F2 =| 103300190 [CYP1A1]/103284070 [CYP2J]
  MAPK10/MAPK8/MAPK9 -| SOD2 (indirect effect)
  PIK3CA group (PIK3CA, PIK3CD, PIK3CB, PIK3R3, PIK3R2, PIK3R1) -> Phosphatidylinositol-3,4,5-trisphosphate
  Phosphatidylinositol-3,4,5-trisphosphate -> AKT2/AKT3/AKT1
  AKT2/AKT3/AKT1 -> BCL2L1; BCL2
  AKT2/AKT3/AKT1 -> NOS3 (phosphorylation)
  AKT2/AKT3/AKT1 -| BAX; BAD (phosphorylation)
  HSPD1 group (HSPD1, HSPA8, HSPA2, HSPA4, HSP90AB1, HSP90AA1, HSP90B1, 103297281 [HSPA1_6_8], 103300460 [HSPA1_6_8], 103300527 [HSPA1_6_8], 103300528 [HSPA1_6_8], 103304878 [HSPA1_6_8]) -> TLR2
  TLR2 -> the complex of MYD88 + TIRAP
  NCF1 -> Hydrogen peroxide/Superoxide (indirect effect)
  LBP/114234461 [LBP] --- CD14
  CD14 -> TLR4
  TLR4 -> the complex of MYD88 + TIRAP; TICAM2
  TICAM2 -> TICAM1
  TICAM1 -> the complex of TRAF3 + MIB2/MIB1
  the complex of TRAF3 + MIB2/MIB1 -> TANK
  TANK -> the complex of TBK1 + IKBKE
  the complex of TBK1 + IKBKE -> IRF7; IRF3 (phosphorylation)
  IRF7 => IFNB1
  IRF3 => IFNB1
  LY96 --- TLR4
  MYD88 -> the complex of IRAK1 + TRAF6 + IRAK4
  TRAF6 -> the complex of MAP3K7 + TAB1 + TAB2
  MAP3K7 -> CHUK/IKBKB/IKBKG; MAP2K3/MAP2K6; MAP2K4/MAP2K7 (phosphorylation)
  CHUK/IKBKB/IKBKG phosphorylates NFKBIA
  NFKB1/RELA => SELE; SELP; ICAM1; VCAM1; 103291683 [CCL2]; CXCL8/129150475 [IL8]; MMP1 group; FAS; IL1B; IL6; TNF
  CD36 --- LYN
  LYN -> PTK2; VAV3/VAV2/VAV1
  VAV3/VAV2/VAV1 -> RAC1
  RAC1 -> the complex of NOX1/CYBB + 103284449 [CYBA] + NCF1 + NCF2 + NCF4
  the complex of PPARG + RXRA/RXRB/RXRG => CD36; PPARG
  TLR2/TLR4/TLR6 -> the complex of MYD88 + TIRAP
  TLR2/TLR4/TLR6 -> MAPK1/MAPK3 (indirect effect)
  MAPK1/MAPK3 -> RAP1A/RAP1B (indirect effect)
  RAP1A/RAP1B -> RAC1
  OLR1 -> the complex of NOX1/CYBB + 103284449 [CYBA] + NCF1 + NCF2 + NCF4 (indirect effect)
  103284449 [CYBA] -> Hydrogen peroxide/Superoxide
  Hydrogen peroxide/Superoxide -> NFKB1/RELA (indirect effect)
  NFKB1/RELA => CCL5; 103297028 [CCL3]/103297150 [CCL3]; 103288017 [CXCL1_2_3]/103288018 [CXCL1_2_3]/129151883 [CXCL1_2_3]; IL12A/IL12B; NLRP3; IL18; OLR1
  MYD88 -> the complex of IRAK1 + TRAF6 + IRAK4
  Calcium cation -> CAMK2G group (CAMK2G, CAMK2A, CAMK2D, CAMK2B)
  CAMK2G group -> Hydrogen peroxide (indirect effect)
  TRAF6 -> the complex of MAP3K7 + TAB1 + TAB2
  the complex of MAP3K7 + TAB1 + TAB2 -> CHUK/IKBKB/IKBKG (phosphorylation)
  NFKBIA -+- NFKB1/RELA
  HSPA5 -| ATF6; EIF2AK3; ERN1
  ERN1 -> TRAF2
  TRAF2 -> MAP3K7; MAP3K5; XBP1
  MAP3K5 -> MAPK10/MAPK8/MAPK9 (phosphorylation)
  MAP3K7 -> NFKB1/RELA (indirect effect)
  EIF2AK3 -> EIF2S1
  EIF2S1 -> ATF4
  ATF4 => DDIT3
  DDIT3 => ERO1A
  ERO1A -> ITPR1 (indirect effect)
  NLRP3 --- PYCARD
  PYCARD --- CASP1
  CASP1 -> CASP1
  CASP1 -> IL1B; IL18
  TNFSF10 -> TNFRSF10B
  TNFRSF10B -> CASP8 (indirect effect)
  CASP8 -> BID; 129150692 [CASP6]/129150695 [CASP6]; CASP3; CASP7
  VLDLR -> PIK3CA group
  Phosphatidylinositol-3,4,5-trisphosphate -> PDPK1; PLCB1 group (PLCB1, PLCB4, PLCB2, PLCB3, PLCG1)
  PLCB1 group -> D-myo-Inositol 1,4,5-trisphosphate
  PDPK1 -> AKT2/AKT3/AKT1
  AKT2/AKT3/AKT1 -| GSK3B (phosphorylation)
  GSK3B -| NFATC1/NFATC2/NFATC3 (phosphorylation)
  Calcium cation --- CALML4 group (CALML4, CALM1, CALM3, CALML5, CALM2, CALML6, 103293186 [CALM], 103298573 [CALM], 103304916 [CALM], 129148572 [CALM])
  CALML4 group -> PPP3CB group (PPP3CB, PPP3CC, PPP3CA, PPP3R2, PPP3R1)
  PPP3CB group -> NFATC1/NFATC2/NFATC3 (dephosphorylation)
  TNF -> TNFRSF1A
  TNFRSF1A -> CASP8 (indirect effect)
  FASLG -> FAS
  FAS -> CASP8 (indirect effect)
  OLR1 -| BCL2 (indirect effect)
  OLR1 => BAX (indirect effect)
  BCL2 -| BAX
  103291881 [CYC] group (103291881 [CYC], 103292869 [CYC], 103300565 [CYC], 103303075 [CYC], 103305670 [CYC], 129150288 [CYC]) -> CASP9
  103291881 [CYC] group --- APAF1
  CASP9 -> 129150692 [CASP6]/129150695 [CASP6]; CASP3; CASP7

## Genes
  PIK3CA (103286747): phosphatidylinositol 4,5-bisphosphate 3-kinase catalytic subunit alpha isoform [K00922; EC 2.7.1.153]
  PIK3CD (103295411): phosphatidylinositol 4,5-bisphosphate 3-kinase catalytic subunit delta isoform isoform X1 [K00922; EC 2.7.1.153]
  PIK3CB (103296140): phosphatidylinositol 4,5-bisphosphate 3-kinase catalytic subunit beta isoform isoform X1 [K00922; EC 2.7.1.153]
  PLCG1 (103303954): 1-phosphatidylinositol 4,5-bisphosphate phosphodiesterase gamma-1 [K01116; EC 3.1.4.11]
  CASP1 (103299256): caspase-1 isoform X1 [K01370; EC 3.4.22.36]
  MMP1 (103292965): interstitial collagenase [K01388; EC 3.4.24.7]
  103292966: stromelysin-1 [K01394; EC 3.4.24.17]
  129151149: LOW QUALITY PROTEIN: stromelysin-2-like [K01394; EC 3.4.24.17]
  MMP9 (103301946): matrix metalloproteinase-9 [K01403; EC 3.4.24.35]
  APAF1 (103289111): apoptotic protease-activating factor 1 [K02084]
  BAD (103302047): bcl2-associated agonist of cell death [K02158]
  BAX (103297647): apoptosis regulator BAX isoform X1 [K02159]
  BCL2 (103303728): apoptosis regulator Bcl-2 isoform X3 [K02161]
  CALML4 (103283955): LOW QUALITY PROTEIN: calmodulin-like protein 4 [K02183]
  CALM1 (103292236): calmodulin-1 isoform X2 [K02183]
  103293186: calmodulin-1-like [K02183]
  CALM3 (103297693): calmodulin-3 isoform X1 [K02183]
  CALML5 (103298572): calmodulin-like protein 5 [K02183]
  103298573: calmodulin-like protein 3 [K02183]
  103304916: calmodulin-1-like [K02183]
  CALM2 (103305414): calmodulin-2 [K02183]
  129148572: calmodulin-1-like [K02183]
  CALML6 (129150189): calmodulin-like protein 6 [K02183]
  CASP3 (103295435): caspase-3 isoform X1 [K02187; EC 3.4.22.56]
  NFKB1 (103299786): nuclear factor NF-kappa-B p105 subunit [K02580]
  PIK3R3 (103294784): phosphatidylinositol 3-kinase regulatory subunit gamma [K02649]
  PIK3R2 (103299551): phosphatidylinositol 3-kinase regulatory subunit beta [K02649]
  PIK3R1 (103305161): phosphatidylinositol 3-kinase regulatory subunit alpha isoform X1 [K02649]
  PRKCA (103293119): protein kinase C alpha type isoform X1 [K02677; EC 2.7.11.13]
  HRAS (103302548): GTPase HRas isoform X1 [K02833]
  GSK3B (103290720): glycogen synthase kinase-3 beta isoform X3 [K03083; EC 2.7.11.26]
  TNF (103300478): tumor necrosis factor isoform X1 [K03156]
  TNFRSF1A (103289002): tumor necrosis factor receptor superfamily member 1A [K03158]
  CD40 (103301981): tumor necrosis factor receptor superfamily member 5 [K03160]
  CD40LG (103302105): CD40 ligand [K03161]
  TRAF2 (103295968): TNF receptor-associated factor 2 [K03173; EC 2.3.2.27]
  TRAF3 (103301807): TNF receptor-associated factor 3 [K03174]
  TRAF6 (103290874): TNF receptor-associated factor 6 [K03175; EC 2.3.2.27]
  EIF2S1 (103283643): eukaryotic translation initiation factor 2 subunit 1 [K03237]
  103297281: LOW QUALITY PROTEIN: heat shock cognate 71 kDa protein-like [K03283]
  103300460: heat shock 70 kDa protein 1-like [K03283]
  103300527: heat shock 70 kDa protein 1-like [K03283]
  103300528: heat shock 70 kDa protein 1 [K03283]
  HSPA8 (103301961): heat shock cognate 71 kDa protein [K03283]
  103304878: LOW QUALITY PROTEIN: heat shock cognate 71 kDa protein-like [K03283]
  HSPD1 (103290563): 60 kDa heat shock protein, mitochondrial [K04077; EC 5.6.1.7]
  HSP90AB1 (103296621): heat shock protein HSP 90-beta [K04079]
  HSP90AA1 (103298031): heat shock protein HSP 90-alpha [K04079]
  PPP3CB (103289468): serine/threonine-protein phosphatase 2B catalytic subunit beta isoform isoform X1 [K04348; EC 3.1.3.16]
  PPP3CC (103295071): serine/threonine-protein phosphatase 2B catalytic subunit gamma isoform isoform X2 [K04348; EC 3.1.3.16]
  PPP3CA (103299789): protein phosphatase 3 catalytic subunit alpha [K04348; EC 3.1.3.16]
  RAP1A (103291183): ras-related protein Rap-1A isoform X1 [K04353]
  MAPK1 (103287001): mitogen-activated protein kinase 1 isoform X1 [K04371; EC 2.7.11.24]
  MAPK3 (103296283): mitogen-activated protein kinase 3 [K04371; EC 2.7.11.24]
  ATF4 (103288848): cyclic AMP-dependent transcription factor ATF-4 [K04374]
  FOS (103283560): protein c-Fos [K04379]
  FASLG (103289966): tumor necrosis factor ligand superfamily member 6 [K04389]
  FAS (103296397): tumor necrosis factor receptor superfamily member 6 [K04390]
  CD14 (103289828): monocyte differentiation antigen CD14 [K04391]
  RAC1 (103299146): ras-related C3 botulinum toxin substrate 1 isoform X1 [K04392]
  103286714: cell division control protein 42 homolog [K04393]
  103289160: LOW QUALITY PROTEIN: cell division control protein 42 homolog [K04393]
  CDC42 (103291971): cell division control protein 42 homolog isoform X1 [K04393]
  129150692: caspase-6 isoform X1 [K04396; EC 3.4.22.59]
  129150695: caspase-6-like [K04396; EC 3.4.22.59]
  CASP7 (103288572): caspase-7 isoform X1 [K04397; EC 3.4.22.60]
  CASP8 (103290541): caspase-8 [K04398; EC 3.4.22.61]
  CASP9 (103292032): caspase-9 [K04399; EC 3.4.22.62]
  TAB1 (103288851): TGF-beta-activated kinase 1 and MAP3K7-binding protein 1 [K04403]
  TAB2 (103302357): TGF-beta-activated kinase 1 and MAP3K7-binding protein 2 isoform X1 [K04404]
  MAP3K5 (103305290): mitogen-activated protein kinase kinase kinase 5 isoform X2 [K04426; EC 2.7.11.25]
  MAP3K7 (103293777): mitogen-activated protein kinase kinase kinase 7 isoform X2 [K04427; EC 2.7.11.25]
  MAP2K4 (103296845): dual specificity mitogen-activated protein kinase kinase 4 isoform X1 [K04430; EC 2.7.12.2]
  MAP2K7 (103295027): dual specificity mitogen-activated protein kinase kinase 7 isoform X7 [K04431; EC 2.7.12.2]
  MAP2K3 (103303990): dual specificity mitogen-activated protein kinase kinase 3 isoform X2 [K04432; EC 2.7.12.2]
  MAP2K6 (103299424): dual specificity mitogen-activated protein kinase kinase 6 isoform X1 [K04433; EC 2.7.12.2]
  MAPK10 (103287875): mitogen-activated protein kinase 10 isoform X1 [K04440; EC 2.7.11.24]
  MAPK8 (103292821): mitogen-activated protein kinase 8 isoform X1 [K04440; EC 2.7.11.24]
  MAPK9 (103301660): mitogen-activated protein kinase 9 isoform X2 [K04440; EC 2.7.11.24]
  MAPK14 (103295508): mitogen-activated protein kinase 14 isoform X3 [K04441; EC 2.7.11.24]
  MAPK13 (103295577): mitogen-activated protein kinase 13 [K04441; EC 2.7.11.24]
  MAPK12 (103298650): mitogen-activated protein kinase 12 [K04441; EC 2.7.11.24]
  MAPK11 (103298707): mitogen-activated protein kinase 11 isoform X1 [K04441; EC 2.7.11.24]
  NFATC1 (103304832): nuclear factor of activated T-cells, cytoplasmic 1 isoform X1 [K04446]
  JAK2 (103289149): tyrosine-protein kinase JAK2 isoform X2 [K04447; EC 2.7.10.2]
  JUN (103284067): transcription factor Jun [K04448]
  TP53 (103296897): cellular tumor antigen p53 isoform X2 [K04451]
  DDIT3 (103292464): DNA damage-inducible transcript 3 protein [K04452]
  AKT2 (103284312): RAC-beta serine/threonine-protein kinase isoform X2 [K04456; EC 2.7.11.1]
  AKT3 (103293483): RAC-gamma serine/threonine-protein kinase [K04456; EC 2.7.11.1]
  AKT1 (103301793): RAC-alpha serine/threonine-protein kinase isoform X1 [K04456; EC 2.7.11.1]
  CHUK (103288473): inhibitor of nuclear factor kappa-B kinase subunit alpha isoform X1 [K04467; EC 2.7.11.10]
  103295254: transforming protein RhoA-like [K04513]
  RHOA (103298865): transforming protein RhoA [K04513]
  CAMK2G (103289578): calcium/calmodulin-dependent protein kinase type II subunit gamma isoform X1 [K04515; EC 2.7.11.17]
  CAMK2A (103295749): calcium/calmodulin-dependent protein kinase type II subunit alpha [K04515; EC 2.7.11.17]
  CAMK2D (103298154): calcium/calmodulin-dependent protein kinase type II subunit delta isoform X1 [K04515; EC 2.7.11.17]
  CAMK2B (103303624): calcium/calmodulin-dependent protein kinase type II subunit beta [K04515; EC 2.7.11.17]
  IL1B (103303246): interleukin-1 beta [K04519]
  SOD2 (103297955): superoxide dismutase [Mn], mitochondrial [K04564; EC 1.15.1.1]
  BCL2L1 (103285583): bcl-2-like protein 1 [K04570]
  STAT3 (103293093): signal transducer and activator of transcription 3 isoform X1 [K04692]
  TNFSF10 (103286737): tumor necrosis factor ligand superfamily member 10 [K04721]
  TNFRSF10B (103295138): tumor necrosis factor receptor superfamily member 10B isoform X2 [K04722]
  BID (103303807): BH3-interacting domain death agonist isoform X3 [K04726]
  MYD88 (103298161): myeloid differentiation primary response protein MyD88 isoform X1 [K04729]
  IRAK1 (103302249): interleukin-1 receptor-associated kinase 1 isoform X1 [K04730; EC 2.7.11.1]
  IRAK4 (103285212): interleukin-1 receptor-associated kinase 4 isoform X2 [K04733; EC 2.7.11.1]
  NFKBIA (103301979): NF-kappa-B inhibitor alpha [K04734]
  RELA (103291087): transcription factor p65 isoform X1 [K04735]
  ITPR1 (103300420): inositol 1,4,5-trisphosphate receptor type 1 [K04958]
  LBP (103293402): lipopolysaccharide-binding protein [K05399]
  114234461: lipopolysaccharide-binding protein [K05399]
  LY96 (103293936): lymphocyte antigen 96 isoform X1 [K05400]
  TIRAP (103287175): toll/interleukin-1 receptor domain-containing adapter protein [K05403]
  IL6 (103292051): interleukin-6 [K05405]
  IL12A (103286786): interleukin-12 subunit alpha [K05406]
  103297028: C-C motif chemokine 3-like [K05408]
  103297150: C-C motif chemokine 3-like [K05408]
  TICAM2 (103288708): TRIF-related adaptor molecule [K05409]
  TBK1 (103292497): serine/threonine-protein kinase TBK1 isoform X1 [K05410; EC 2.7.11.10]
  IRF3 (103297623): interferon regulatory factor 3 isoform X1 [K05411]
  IFNB1 (103289195): interferon beta [K05415]
  IL12B (103291598): interleukin-12 subunit beta [K05425]
  IL18 (103293786): interleukin-18 isoform X1 [K05482]
  103288017: growth-regulated protein homolog gamma-like [K05505]
  103288018: growth-regulated protein homolog gamma-like [K05505]
  129151883: growth-regulated protein homolog gamma-like isoform X1 [K05505]
  NFE2L2 (103283287): nuclear factor erythroid 2-related factor 2 isoform X2 [K05638]
  ABCA1 (103286372): ATP-binding cassette, subfamily A (ABC1), member 1 [K05641]
  ABCG1 (103289799): ATP-binding cassette, subfamily G (WHITE), member 1 [K05679]
  SRC (103293309): proto-oncogene tyrosine-protein kinase Src [K05704; EC 2.7.10.2]
  PTK2 (103299759): focal adhesion kinase 1 isoform X3 [K05725; EC 2.7.10.2]
  VAV3 (103291132): guanine nucleotide exchange factor VAV3 [K05730]
  VAV2 (103296145): guanine nucleotide exchange factor VAV2 isoform X1 [K05730]
  VAV1 (103303157): proto-oncogene vav isoform X1 [K05730]
  TICAM1 (103294388): TIR domain-containing adapter molecule 1 [K05842]
  LYN (103287627): tyrosine-protein kinase Lyn isoform X1 [K05854; EC 2.7.10.2]
  PLCB1 (103285666): 1-phosphatidylinositol 4,5-bisphosphate phosphodiesterase beta-1 [K05858; EC 3.1.4.11]
  PLCB4 (103285667): 1-phosphatidylinositol 4,5-bisphosphate phosphodiesterase beta-4 [K05858; EC 3.1.4.11]
  PLCB2 (103287505): LOW QUALITY PROTEIN: 1-phosphatidylinositol 4,5-bisphosphate phosphodiesterase beta-2 [K05858; EC 3.1.4.11]
  PLCB3 (103302044): 1-phosphatidylinositol 4,5-bisphosphate phosphodiesterase beta-3 [K05858; EC 3.1.4.11]
  CD36 (103293278): platelet glycoprotein 4 [K06259]
  PPP3R2 (103286378): calcineurin subunit B type 2 [K06268]
  PPP3R1 (103291470): calcineurin subunit B type 1 [K06268]
  PDPK1 (103290523): 3-phosphoinositide-dependent protein kinase 1 isoform X1 [K06276; EC 2.7.11.1]
  ICAM1 (103301176): intercellular adhesion molecule 1 [K06490]
  SELE (103296576): E-selectin isoform X1 [K06494]
  SELP (103296575): P-selectin [K06496]
  VCAM1 (103291127): vascular cell adhesion protein 1 isoform X2 [K06527]
  IKBKB (103288179): inhibitor of nuclear factor kappa-B kinase subunit beta [K07209; EC 2.7.11.10]
  IKBKG (103302255): NF-kappa-B essential modulator [K07210]
  IKBKE (103297481): inhibitor of nuclear factor kappa-B kinase subunit epsilon [K07211; EC 2.7.11.10]
  103300190: cytochrome P450 1A1 isoform X1 [K07408; EC 1.14.14.1]
  103284070: cytochrome P450 2J2 [K07418; EC 1.14.14.1, 1.14.14.73, 1.14.14.74, 1.14.14.75]
  KRAS (103285154): GTPase KRas isoform X1 [K07827]
  NRAS (103291212): GTPase NRas [K07828]
  RAP1B (103292519): ras-related protein Rap-1b [K07836]
  NOX1 (103299699): NADPH oxidase 1 isoform X3 [K08008]
  103284449: cytochrome b-245 light chain [K08009]
  NCF2 (103290020): neutrophil cytosol factor 2 isoform X1 [K08010]
  NCF1 (103286263): neutrophil cytosol factor 1 [K08011]
  NCF4 (103288901): neutrophil cytosol factor 4 [K08012]
  RXRA (103295987): retinoic acid receptor RXR-alpha isoform X1 [K08524]
  RXRB (103303031): retinoid X receptor beta [K08525]
  RXRG (103296499): retinoid X receptor gamma [K08526]
  PPARG (103295703): peroxisome proliferator-activated receptor gamma [K08530]
  103291881: cytochrome c [K08738]
  103292869: cytochrome c [K08738]
  103300565: cytochrome c [K08738]
  103303075: cytochrome c [K08738]
  103305670: cytochrome c [K08738]
  129150288: cytochrome c [K08738]
  APOA1 (103293828): apolipoprotein A-I [K08757]
  APOA4 (103293830): apolipoprotein A-IV [K08760]
  OLR1 (103285083): oxidized low-density lipoprotein receptor 1 [K08763]
  ERN1 (103293136): serine/threonine-protein kinase/endoribonuclease IRE1 [K08852; EC 2.7.11.1, 3.1.26.-]
  EIF2AK3 (103297430): eukaryotic translation initiation factor 2-alpha kinase 3 isoform X1 [K08860; EC 2.7.11.1]
  XBP1 (103286875): X box-binding protein 1 [K09027]
  ATF6 (103296554): cyclic AMP-dependent transcription factor ATF-6 alpha [K09054]
  POU2F3 (103293802): POU domain, class 2, transcription factor 3 isoform X1 [K09364]
  POU2F1 (103296508): POU domain, class 2, transcription factor 1 [K09364]
  POU2F2 (103303214): POU domain, class 2, transcription factor 2 isoform X1 [K09364]
  IRF7 (103302547): interferon regulatory factor 7 [K09447]
  HSP90B1 (103288948): endoplasmin isoform X1 [K09487]
  HSPA4 (103286763): heat shock 70 kDa protein 4 [K09489]
  HSPA5 (103298516): endoplasmic reticulum chaperone BiP [K09490; EC 5.6.1.10]
  129150475: interleukin-8-like [K10030]
  CXCL8 (129150773): interleukin-8 [K10030]
  TLR2 (103288450): toll-like receptor 2 [K10159]
  TLR4 (103295671): toll-like receptor 4 [K10160]
  TLR6 (103284904): toll-like receptor 6 [K10169]
  MIB2 (103295273): E3 ubiquitin-protein ligase MIB2 isoform X2 [K10645; EC 2.3.2.27]
  MIB1 (103303230): E3 ubiquitin-protein ligase MIB1 [K10645; EC 2.3.2.27]
  ERO1A (103283938): ERO1-like protein alpha [K10950; EC 1.8.4.-]
  ARHGEF1 (103303218): rho guanine nucleotide exchange factor 1 [K12330]
  LDLR (103301164): LOW QUALITY PROTEIN: low-density lipoprotein receptor [K12473]
  CCL5 (103297029): C-C motif chemokine 5 [K12499]
  TANK (103283376): TRAF family member-associated NF-kappa-B activator isoform X1 [K12650]
  PYCARD (103296229): apoptosis-associated speck-like protein containing a CARD [K12799]
  NLRP3 (103295113): NACHT, LRR and PYD domains-containing protein 3 isoform X1 [K12800]
  NOS3 (103301781): nitric oxide synthase, endothelial isoform X1 [K13242; EC 1.14.13.39]
  APOB (103305564): apolipoprotein B [K14462]
  103291683: C-C motif chemokine 2 [K14624]
  NFATC2 (103285754): nuclear factor of activated T-cells, cytoplasmic 2 [K17332]
  NFATC3 (103284606): nuclear factor of activated T-cells, cytoplasmic 3 isoform X1 [K17333]
  ROCK2 (103305588): rho-associated protein kinase 2 [K17388; EC 2.7.11.39]
  AGER (103300446): receptor for advanced glycosylation end products [K19722]
  VLDLR (103289136): very low-density lipoprotein receptor isoform X1 [K20053]
  CYBB (103302501): cytochrome b-245 heavy chain [K21421; EC 1.-.-.-]
  HSPA2 (103283658): heat shock-related 70 kDa protein 2 [K26598]
